Organism: Arabidopsis lyrata
Source: AlyrataCyc enzyme list, placed on PMN pathways by enzyme name (computationally predicted pathway/genome database)

Reactions in order:
1. chorismate => isochorismate (EC 5.4.4.2)
   enzyme: isochorismate synthase, encoded by AL2G34600, AL1G31410
2. H+ + isochorismate + 2-oxoglutarate => (1R,2S,5S,6S)-2-succinyl-5-enolpyruvyl-6-hydroxycyclohex-3-ene-1-carboxylate + CO2 (EC 2.2.1.9)
   enzyme: 2-succinyl-5-enolpyruvyl-6-hydroxy-3-cyclohexene-1-carboxylate synthase, encoded by AL2G27910
3. (1R,2S,5S,6S)-2-succinyl-5-enolpyruvyl-6-hydroxycyclohex-3-ene-1-carboxylate => (1R,6R)-6-hydroxy-2-succinylcyclohexa-2,4-diene-1-carboxylate + pyruvate (EC 4.2.99.20)
   enzyme: (1R,6R)-2-succinyl-6-hydroxy-2,4-cyclohexadiene-1-carboxylate synthase, encoded by AL2G27910
4. (1R,6R)-6-hydroxy-2-succinylcyclohexa-2,4-diene-1-carboxylate => 2-succinylbenzoate + H2O (EC 4.2.1.113)
   enzyme: o-succinylbenzoate synthase, encoded by AL2G27910
5. 2-succinylbenzoate + coenzyme A + ATP => 4-(2'-carboxyphenyl)-4-oxobutyryl-CoA + AMP + diphosphate (EC 6.2.1.26)
   no enzyme is linked to this step in the database
6. H+ + 4-(2'-carboxyphenyl)-4-oxobutyryl-CoA => 1,4-dihydroxy-2-naphthoyl-CoA + H2O (EC 4.1.3.36)
   enzyme: 1,4-dihydroxy-2-naphthoyl-CoA synthase, encoded by AL2G16100
7. 1,4-dihydroxy-2-naphthoyl-CoA + H2O => H+ + 1,4-dihydroxy-2-naphthoate + coenzyme A (EC 3.1.2.28)
   enzyme: 1,4-dihydroxy-2-naphthoyl-CoA hydrolase, encoded by AL1G54920, AL2G27910, AL8G22170

Genes (6): AL2G34600, AL1G31410, AL2G27910, AL2G16100, AL1G54920, AL8G22170

The pathway described above is: 2-carboxy-1,4-naphthoquinol biosynthesis

Identifier: PWY-5837
Pathway class: 1,4-Dihydroxy-2-Naphthoate Biosynthesis
Part of: superpathway of phylloquinol biosynthesis
Linked pathways: 1,4-dihydroxy-2-naphthoate -> demethylmenaquinol-8 biosynthesis I
Evidence in the reference record: experimental

Summary (from the reference record of this pathway):
2-carboxy-1,4-naphthoquinol is a branch point metabolite leading to the biosynthesis of menaquinone (vitamin K2, in bacteria), phylloquinone (vitamin K1 in plants), and many plant pigments, including some two-ring naphthoquinones (such as lawsone and juglone) and the three-ring anthraquinones (such as alizarin and munjistin). These pigments are mostly found in Rubiaceae, where at least some of them are phytoalexins involved in plant defense. Many of these pigments were used as dyes since the early human history. The benzenoid ring (or A ring) of 1,4-dihydroxy-2-naphthoate is derived from chorismate, derived via the shikimate pathway. The quinone ring (or B ring) is formed by addition of 2-oxoglutarate.
